One subsystem of EMBL GEMs Truepera radiovictrix DSM 17093, a genome-scale metabolic model of Truepera radiovictrix DSM 17093: 3 reactions and 4 genes.
The model file names no subsystems; reactions are grouped by the subsystem or pathway that their identifiers have in BiGG, VMH, KEGG or MetaCyc, so a group may be only a fragment of its pathway.

reaction | equation | compartment | EC | gene rule | PMID
HPA permease | H+ [periplasm] + 3 Hydroxyphenylacetic acid [periplasm] => H+ [cytosol] + 3 Hydroxyphenylacetic acid [cytosol] | several | - | WP_013176981.1 | -
HPA monooxygenase | H+ + NADH + O2 + 3 Hydroxyphenylacetic acid => H2O + NAD+ + 3-4-Dihydroxyphenylacetate | cytosol | 1.14.14.9 | WP_013178369.1 and WP_013179378.1 | -
Phenylacetic acid transport via outer membrane porin | Phenylacetic acid [extracellular space] <=> Phenylacetic acid [periplasm] | several | - | WP_013177355.1 | -

Subsystem: Aromatic Acid Breakdown